Glycine, serine and threonine metabolism in unclassified Blautia (metagenomic species pangenome msp_1891)
Subsystem of Gut microbiome atlas model msp_1891, a genome-scale metabolic model of unclassified Blautia (metagenomic species pangenome msp_1891). It holds 11 reactions.
The model file names no subsystems; reactions are grouped by the subsystem or pathway that their identifiers have in BiGG, VMH, KEGG or MetaCyc, so a group may be only a fragment of its pathway.

- L-Serine → NH3 + Pyruvate in the cytosol. L-serine ammonia-lyase (EC 4.2.1.13, 4.3.1.15, 4.3.1.17, 4.3.1.19), no gene assigned.
- ATP + L-Aspartate + H+ ⇌ ADP + 4-Phospho-L-aspartate in the cytosol. ATP:L-aspartate 4-phosphotransferase (EC 2.7.2.4), no gene assigned.
- NADP + Phosphate + L-Aspartate4-semialdehyde ⇌ NADPH + 4-Phospho-L-aspartate in the cytosol. L-Aspartate-4-semialdehyde:NADP+ oxidoreductase (phosphorylating) (EC 1.2.1.11), no gene assigned.
- H2O + Cystathionine ⇌ NH3 + L-Cysteine + 2-Oxobutyrate in the cytosol. L-Cystathionine Lysteine-lyase (deaminating) (EC 4.4.1.1), no gene assigned.
- H2O + O-Phospho-L-homoserine → Phosphate + H+ + L-Threonine in the cytosol. O-Phospho-L-homoserine phospho-lyase (adding water) (EC 4.2.3.1, 4.2.99.2), no gene assigned.
- L-Allothreonine → Glycine + Acetaldehyde in the cytosol. L-Allothreonine acetaldehyde-lyase (EC 4.1.2.5), no gene assigned.
- 2-Oxoglutarate + Glycine ⇌ L-Glutamate + Glyoxalate in the cytosol. Glycine:2-oxoglutarate aminotransferase (EC 2.6.1.4), no gene assigned.
- 2-Oxoglutarate + phosphoserine ⇌ L-Glutamate + 3-Phosphonooxypyruvate in the cytosol. 3-Phosphoserine:2-oxoglutarate aminotransferase (EC 2.6.1.52), no gene assigned.
- L-Glutamate + L-Aspartate4-semialdehyde ⇌ 2-Oxoglutarate + L-2,4-Diaminobutyrate in the cytosol. L-2,4-diaminobutyrate:2-oxoglutarate 4-aminotransferase (EC 2.6.1.76), no gene assigned.
- H+ + L-2,4-Diaminobutyrate → CO2 + 1,3-Propanediamine in the cytosol. L-2,4-diaminobutanoate carboxy-lyase (EC 4.1.1.86), no gene assigned.
- Glycine + Acetaldehyde → L-Threonine in the cytosol. L-Threonine acetaldehyde-lyase (EC 4.1.2.5), no gene assigned.